S-adenosyl-L-methionine biosynthesis in Pseudooceanicola batsensis HTCC2597

Class: Amino-acid biosynthesis. Proteins placed by automatic annotation (unreviewed entries).

Sub-pathway: S-adenosyl-L-methionine from L-methionine
Step 1 of 1: methionine adenosyltransferase (EC 2.5.1.6). Genes: metK (OB2597_14801, A3U2C2)
  L-methionine + ATP + H2O = S-adenosyl-L-methionine + phosphate + diphosphate [RHEA:21080]
